D-tagatose 6-phosphate degradation in Niallia nealsonii

Class: Carbohydrate metabolism. Proteins placed by automatic annotation (unreviewed entries).

Sub-pathway: D-glyceraldehyde 3-phosphate and glycerone phosphate from D-tagatose 6-phosphate
Step 1 of 2: tagatose-6-phosphate kinase (EC 2.7.1.144). Genes: CWS01_16220 (A0A2N0YZJ5), pfkB (CWS01_09930, A0A2N0Z2S9)
  D-tagatofuranose 6-phosphate + ATP = D-tagatofuranose 1,6-bisphosphate + ADP + H(+) [RHEA:12420]
Step 2 of 2: tagatose-bisphosphate aldolase (EC 4.1.2.40). Genes: lacD (CWS01_16225, A0A2N0YZJ6)
  D-tagatofuranose 1,6-bisphosphate = D-glyceraldehyde 3-phosphate + dihydroxyacetone phosphate [RHEA:22948]
